# Cytoskeleton organisation > microfilament network > actin polymerisation > SCAR/WAVE ARP2/3-activating complex > component BRK1

Organism: Capsicum annuum
Source: MapMan bin assignment (PLAZA 5.0)

Genes assigned to this bin (1):
- CAN.G11.24

Identifier: 20.2.2.2.3
Parent bin: Cytoskeleton organisation > microfilament network > actin polymerisation > SCAR/WAVE ARP2/3-activating complex
